A KEGG organism pathway
Organism: Enterococcus faecalis D32 (Prokaryotes > Bacteria > Bacilli > Enterococcus)
The steps and any description are KEGG's general ones. This genome's genes are matched to them by orthology.

## Genes
  EFD32_2739: DNA mismatch repair protein MutS [K03555]
  EFD32_1217: mutS2 protein [K07456]
  EFD32_2554: mutS domain V family protein [K07456]
  EFD32_2738: DNA mismatch repair protein mutL [K03572]
  EFD32_0744: hypothetical protein [K03657; EC 5.6.2.4]
  pcrA (EFD32_0539): ATP-dependent DNA helicase PcrA [K03657; EC 5.6.2.4]
  EFD32_0794: exodeoxyribonuclease VII, large subunit [K03601; EC 3.1.11.6]
  EFD32_0795: exodeoxyribonuclease VII, small subunit [K03602; EC 3.1.11.6]
  recJ (EFD32_1424): single-stranded-DNA-specific exonuclease RecJ [K07462; EC 3.1.-.-]
  ssb (EFD32_pB0053): single-stranded DNA-binding protein [K03111]
  EFD32_0008: single-stranded DNA-binding protein [K03111]
  EFD32_1932: single-strand binding protein [K03111]
  ssb (EFD32_1871): single-stranded DNA-binding protein [K03111]
  EFD32_0857: DNA polymerase III subunit alpha [K02337; EC 2.7.7.7]
  EFD32_2000: DNA polymerase III, alpha subunit, Gram-positive type [K03763; EC 2.7.7.7]
  EFD32_0002: DNA polymerase III, beta subunit [K02338; EC 2.7.7.7]
  EFD32_2394: DNA polymerase III, subunits gamma and tau [K02343; EC 2.7.7.7]
  EFD32_2063: DNA polymerase III, delta subunit [K02340; EC 2.7.7.7]
  EFD32_2376: DNA polymerase III subunit delta' [K02341; EC 2.7.7.7]
  EFD32_2353: DNA polymerase III, epsilon subunit, 3'-5' exonuclease family protein [K02342; EC 2.7.7.7]
  EFD32_0540: DNA ligase, NAD-dependent [K01972; EC 6.5.1.2]

Name of this pathway: Mismatch repair - Enterococcus faecalis D32
KEGG pathway efd03430
Class: Genetic Information Processing > Replication and repair
